Reactions with no subsystem in unclassified Butyricimonas (metagenomic species pangenome msp_1582) (part 3 of 3)
Subsystem of Gut microbiome atlas model msp_1582, a genome-scale metabolic model of unclassified Butyricimonas (metagenomic species pangenome msp_1582). It holds 521 reactions.

reaction | equation | compartment | EC | gene rule | PMID
murein L,D-carboxypeptidase (murein4p3p) (periplasm) | H2O + two linked disacharide tetrapeptide and tripeptide murein units (uncrosslinked, middle of chain) ⇌ D-Alanine + two linked disacharide tripeptide murein units (uncrosslinked, middle of chain) | cytosol | 3.4.17.13 | - | -
D-alanine-poly(phosphoribitol) ligase | 45 ATP + 45 D-Alanine + Prenol-45n teichoic acid → 45 PPi + 45 AMP + Prenol-45n teichoic acid-alanine substituted | cytosol | 6.1.1.13 | - | -
murein D,D-endopeptidase (murein5px4p) (periplasm) | H2O + two disacharide linked murein units, pentapeptide crosslinked tetrapeptide (A2pm->D-ala) (middle of chain) ⇌ two linked disacharide pentapeptide and tetrapeptide murein units (uncrosslinked, middle of chain) | cytosol | - | - | -
5'-ribonucleotide phosphohydrolase | H2O + 5'-Ribonucleotide → Phosphate + H+ + Ribonucleoside | cytosol | 3.1.3.5 | - | -
FACOAL140(ISO) | ATP + CoA + H+ + fa1 → PPi + AMP + fa1coa | cytosol | 6.2.1.3 | - | -
FACOAL150(anteiso) | ATP + CoA + H+ + fa4 → PPi + AMP + fa4coa | cytosol | 6.2.1.3 | - | -
FACOAL150(ISO) | ATP + CoA + H+ + fa3 → PPi + AMP + fa3coa | cytosol | 6.2.1.3 | - | -
FACOAL160(ISO) | ATP + CoA + H+ + fa6 → PPi + AMP + fa6coa | cytosol | 6.2.1.3 | - | -
FACOAL170(anteiso) | ATP + CoA + H+ + fa12 → PPi + AMP + fa12coa | cytosol | 6.2.1.3 | - | -
FACOAL170(ISO) | ATP + CoA + H+ + fa11 → PPi + AMP + fa11coa | cytosol | 6.2.1.3 | - | -
Chloride:hydrogen-peroxide oxidoreductase | H2O2 + 2 Cl- + 2 RH ⇌ 2 H2O + 2 RCl | cytosol | 1.11.1.10 | - | -
chloride:hydrogen-peroxide oxidoreductase | H2O2 + Cl- + RH ⇌ 2 H2O + RCl | cytosol | 1.11.1.10 | - | -
Aldehyde:NAD+ oxidoreductase | H2O + NAD + RCHO → NADH + Carboxylic acid + 2 H+ | cytosol | 1.2.1.3 | - | -
Secondary_alcohol:NAD+ oxidoreductase | NADH + H+ + Ketone → NAD + Secondary alcohol | cytosol | 1.1.1.1 | - | -
Orthophosphoric-monoester phosphohydrolase (alkaline optimum) | H2O + Phosphate monoester → Phosphate + Alcohol + H+ | cytosol | 3.1.3.1, 3.1.3.2 | - | -
Dethiobiotin:sulfur sulfurtransferase | 2 S-Adenosyl-L-methionine + S + Dethiobiotin → 2 L-Methionine + BIOT + 2 5'-Deoxyadenosine | cytosol | 2.8.1.6 | - | -
L-Histidinal:NAD+ oxidoreductase | 2 NADH + H+ + L-Histidine → H2O + 2 NAD + L-Histidinal | cytosol | 1.1.1.23 | - | -
2-Lysophosphatidylcholine acylhydrolase | 2 H2O + Lecithin → 2 Carboxylic acid + 2 H+ + Glycerophosphocholine | cytosol | 3.1.1.5 | - | -
Phosphatidylcholine 2-acylhydrolase | H2O + Lecithin → Carboxylic acid + H+ + 2-Lysolecithin | cytosol | 3.1.1.4 | - | -
Phosphatidylcholine 1-acylhydrolase | H2O + Lecithin → Carboxylic acid + H+ + 3-Lysolecithin | cytosol | 3.1.1.32 | - | -
2-Acyl-sn-glycero-3-phosphocholine acylhydrolase | H2O + 3-Lysolecithin → Carboxylic acid + H+ + Glycerophosphocholine | cytosol | 3.1.1.5 | - | -
(S)-2-Hydroxy-acid:oxygen 2-oxidoreductase | O2 + (S)-2-Hydroxyacid → H2O2 + 2-Oxo acid | cytosol | 1.1.3.15 | - | -
rxn05778 | NADH + NH3 + 2-Oxo acid → H2O + NAD + alpha-Amino acid | cytosol | 1.4.1.1, 1.4.1.2, 1.4.1.3, 1.4.1.4, 1.4.1.5, 1.4.1.7, 1.4.1.8, 1.4.1.9, 1.4.1.10, 1.4.1.12, 1.4.1.15, 1.4.1.19, 1.4.1.20 | - | -
rxn05779 | NADPH + NH3 + 2-Oxo acid → H2O + NADP + alpha-Amino acid | cytosol | 1.4.1.1, 1.4.1.2, 1.4.1.3, 1.4.1.4, 1.4.1.5, 1.4.1.7, 1.4.1.8, 1.4.1.9, 1.4.1.10, 1.4.1.12, 1.4.1.15, 1.4.1.19, 1.4.1.20 | - | -
L-Ornithine:2-oxo-acid aminotransferase | Ornithine + 2-Oxo acid ⇌ H+ + L-Glutamate5-semialdehyde + L-Amino acid | cytosol | 2.6.1.13 | - | -
glutamate-5-semialdehyde dehydrogenase | NADH + L-Glutamyl 5-phosphate ⇌ NAD + Phosphate + L-Glutamate5-semialdehyde | cytosol | 1.2.1.41 | - | -
acyl-[acyl-carrier-protein]:NAD+ oxidoreductase | NADH + H+ + trans-2,3-Dehydroacyl-[acyl-carrier protein] → NAD + Acyl-[acyl-carrier protein] | cytosol | 1.3.1.9 | - | -
Acyl-[acyl-carrier protein]:NADP+ oxidoreductase (A-specific) | NADPH + H+ + trans-2,3-Dehydroacyl-[acyl-carrier protein] → NADP + Acyl-[acyl-carrier protein] | cytosol | 1.3.1.10, 1.3.1.39 | - | -
NADH:ubiquinone oxidoreductase | NADH + H+ + Q → NAD + QH2 | cytosol | 1.6.5.3 | - | -
1-Haloalkane halidohydrolase | H2O + 1-Haloalkane ⇌ H+ + 1-Alcohol + Halide | cytosol | 3.8.1.5 | - | -
Protein-tyrosine-phosphate phosphohydrolase | H2O + Protein tyrosine phosphate → Phosphate + H+ + Protein tyrosine | cytosol | 3.1.3.48 | - | -
ATP:protein-L-histidine N(pi)-phosphotransferase | ADP + H+ + Protein N-pros-phosphohistidine → ATP + Protein histidine | cytosol | 2.7.13.1 | - | -
N-Acyl-D-glucosamine 6-phosphate 2-epimerase | N-Acyl-D-mannosamine 6-phosphate ⇌ N-Acyl-D-glucosamine 6-phosphate | cytosol | 5.1.3.9 | - | -
rxn06285 | S-Adenosyl-L-methionine + DNA adenine → S-Adenosyl-homocysteine + H+ + DNA 6-methylaminopurine | cytosol | 2.1.1.72 | - | -
tRNA-uridine uracilmutase | tRNA uridine → tRNA pseudouridine | cytosol | 5.4.99.12 | - | -
Plasmenylcholine 2-acylhydrolase | H2O + Plasmenylcholine → H+ + 1-Alkenylglycerophosphocholine + Alkanate | cytosol | 3.1.1.4 | - | -
1-(1-Alkenyl)-sn-glycero-3-phosphocholine acylhydrolase | H2O + 1-Alkenylglycerophosphocholine → H+ + Glycerophosphocholine + Alkenate | cytosol | 3.1.1.5 | - | -
ATP:myosin-light-chain O-phosphotransferase | ATP + Myosin light chain → ADP + Myosin light chain phosphate | cytosol | 2.7.11.18 | - | -
alpha-L-fucoside fucohydrolase | H2O + alpha-L-Fucoside → Alcohol + L-Fucose | cytosol | 3.2.1.51 | - | -
(3R)-3-Hydroxyacyl-CoA hydro-lyase | (R)-3-Hydroxyacyl-CoA ⇌ H2O + cis-2,3-Dehydroacyl-CoA | cytosol | 4.2.1.17 | - | -
Hydrogen selenide:NADP+ oxidoreductase | 3 NADP + 9 H+ + Selenite → 3 H2O + 3 NADPH + Selenide | cytosol | 1.8.1.2 | - | -
tRNA-guanine:queuine tRNA-ribosyltransferase | Base Q + tRNA guanine → H+ + Guanine + tRNA queuine | cytosol | 2.4.2.29 | - | -
Monoamide of a dicarboxylic acid amidohydrolase | H2O + Monoamide of a dicarboxylic acid → NH3 + Dicarboxylate | cytosol | 3.5.1.3 | - | -
NADH:protein-disulfide oxidoreductase | NAD + Protein dithiol → NADH + H+ + Protein disulfide | cytosol | 1.8.1.8 | - | -
NADPH:protein-disulfide oxidoreductase | NADP + Protein dithiol ⇌ NADPH + H+ + Protein disulfide | cytosol | 1.8.1.8 | - | -
UDPglucose:poly(glycerol-phosphate) alpha-D-glucosyltransferase | UDP-glucose + (Glycerophosphate)n ⇌ UDP + alpha-D-Glucosylpoly(glycerol phosphate) | cytosol | 2.4.1.52 | - | -
S-(2-Hydroxyacyl)glutathione hydrolase | H2O + S-(2-Hydroxyacyl)glutathione → GSH + 2-Hydroxy carboxylate | cytosol | 3.1.2.6 | - | -
arsenate reductase | 2 GSH + 2 H+ + Arsenate ⇌ H2O + Oxidized glutathione + Arsenite | cytosol | 1.20.4.1 | - | -
glutathione:NAD+ oxidoreductase | NADH + H+ + Oxidized glutathione → NAD + 2 GSH | cytosol | 1.8.1.7 | - | -
Aminoacyl-tRNA aminoacylhydrolase | H2O + N-Substituted aminoacyl-tRNA → H+ + tRNA + N-Substituted amino acid | cytosol | 3.1.1.29 | - | -
Digalactosyl-diacylglycerol galactohydrolase | H2O + DGDG → Galactose + MGDG | cytosol | 3.2.1.22 | - | -
D-Galactosyl-N-acetyl-D-galactosaminyl-(N-acetylneuraminyl)-D- | H2O + GM1 → Galactose + GM2 | cytosol | 3.2.1.23 | - | -
rxn06889 | cis-3-Chloro-2-propene-1-ol → 2 H+ + cis-3-Chloroallyl aldehyde | cytosol | 1.1.1.1 | - | -
Formyl-L-methionyl peptide amidohydrolase | H2O + Formyl-L-methionyl peptide ⇌ Formate + H+ + Methionyl peptide | cytosol | 3.5.1.88 | - | -
rxn07056 | H2O + Amide → NH3 + Carboxylic acid | cytosol | 3.5.1.1, 3.5.1.2, 3.5.1.3, 3.5.1.4, 3.5.1.5, 3.5.1.6, 3.5.1.12, 3.5.1.19, 3.5.1.20, 3.5.1.29, 3.5.1.30, 3.5.1.35, 3.5.1.38, 3.5.1.42, 3.5.1.43, 3.5.1.44 | - | -
rxn07059 | NH3 + Amide → H2O + H+ + Amidines | cytosol | 3.5.3.5, 3.5.3.6, 3.5.3.9, 3.5.3.12, 3.5.3.13 | - | -
rxn07310 | [enzyme]-lysine + Dehydrospermidine ⇌ 1,3-Propanediamine + N-(4-Aminobutylidene)-[enzyme]-lysine | cytosol | 2.5.1.46 | - | -
Spermidine:eIF5A-lysine 4-aminobutyltransferase | Spermidine + [enzyme]-lysine ⇌ H+ + 1,3-Propanediamine + [eIF5A-precursor]-deoxyhypusine | cytosol | 2.5.1.46 | - | -
Spermidine dehydrogenase | 4-Aminobutanal + 1,3-Propanediamine + FADH2 → H2O + FAD + Spermidine | cytosol | - | - | -
rxn07309 | NADH + H+ + N-(4-Aminobutylidene)-[enzyme]-lysine → NAD + [eIF5A-precursor]-deoxyhypusine | cytosol | 2.5.1.46 | - | -
rxn07846 | 2 GTP ⇌ 2 PPi + cdiGMP | cytosol | 4.6.1.- | - | -
3-oxoacyl-[acyl-carrier-protein] reductase (n-C12:1) | NADPH + H+ + 3-oxo-cis-dodec-5-enoyl-[acyl-carrier protein] → NADP + (R)-3-hydroxy-cis-dodec-5-enoyl-[acyl-carrier protein] | cytosol | 1.1.1.100 | - | -
3-oxoacyl-[acyl-carrier-protein] reductase (n-C14:1) | NADPH + H+ + 3-oxo-cis-myristol-7-eoyl-[acyl-carrier protein] → NADP + (R)-3-hydroxy-cis-myristol-7-eoyl-[acyl-carrier protein] | cytosol | 1.1.1.100 | - | -
3-oxoacyl-[acyl-carrier-protein] reductase (n-C16:1) | NADPH + H+ + 3-oxo-cis-palm-9-eoyl-[acyl-carrier protein] → NADP + (R)-3-hydroxy-cis-palm-9-eoyl-[acyl-carrier protein] | cytosol | 1.1.1.100 | - | -
3-oxoacyl-[acyl-carrier-protein] reductase (n-C18:0) | NADPH + H+ + 3-Oxooctadecanoyl-[acyl-carrier protein] → NADP + R-3-Hydroxyoctadecanoyl-acyl-carrierprotein- | cytosol | 1.1.1.100 | - | -
3-oxoacyl-[acyl-carrier-protein] reductase (n-C18:1) | NADPH + H+ + 3-oxo-cis-vacc-11-enoyl-[acyl-carrier protein] → NADP + (R)-3-hydroxy-cis-vacc-11-enoyl-[acyl-carrier protein] | cytosol | 1.1.1.100 | - | -
3-oxoacyl-[acyl-carrier-protein] reductase (n-C4:0) | NADPH + H+ + Acetoacetyl-ACP → NADP + (R)-3-Hydroxyacyl-[acyl-carrier protein] | cytosol | 1.1.1.100 | - | -
Arbutin 6-phosphate glucohydrolase | H2O + Arbutin-6P → D-glucose-6-phosphate + Quinol | cytosol | 3.2.1.86 | - | -
4-amino-2-methyl-5-phosphomethylpyrimidine synthetase | H2O + NAD + AIR → NADH + 2 Formate + 4 H+ + 4-Amino-5-phosphomethyl-2-methylpyrimidine | cytosol | - | - | -
Biotin synthase | S-Adenosyl-L-methionine + S + Dethiobiotin → L-Methionine + H+ + BIOT + 5'-Deoxyadenosine | cytosol | 2.8.1.6 | - | -
diacylglycerol kinase (n-C12:0) | ATP + 1,2-Diacyl-sn-glycerol didodecanoyl → ADP + 1,2-didodecanoyl-sn-glycerol 3-phosphate | cytosol | 2.7.1.107 | - | -
diacylglycerol kinase (n-C14:0) | ATP + 1,2-Diacyl-sn-glycerol ditetradecanoyl → ADP + 1,2-ditetradecanoyl-sn-glycerol 3-phosphate | cytosol | 2.7.1.107 | - | -
diacylglycerol kinase (n-C14:1) | ATP + 1,2-Diacyl-sn-glycerol ditetradec-7-enoyl → ADP + 1,2-ditetradec-7-enoyl-sn-glycerol 3-phosphate | cytosol | 2.7.1.107 | - | -
diacylglycerol kinase (n-C16:0) | ATP + 1,2-Diacyl-sn-glycerol dihexadecanoyl → ADP + 1,2-dihexadecanoyl-sn-glycerol 3-phosphate | cytosol | 2.7.1.107 | - | -
diacylglycerol kinase (n-C16:1) | ATP + 1,2-Diacyl-sn-glycerol dihexadec-9-enoyl → ADP + 1,2-dihexadec-9-enoyl-sn-glycerol 3-phosphate | cytosol | 2.7.1.107 | - | -
diacylglycerol kinase (n-C18:0) | ATP + 1,2-Diacyl-sn-glycerol dioctadecanoyl → ADP + 1,2-dioctadecanoyl-sn-glycerol 3-phosphate | cytosol | 2.7.1.107 | - | -
diacylglycerol kinase (n-C18:1) | ATP + 1,2-Diacyl-sn-glycerol dioctadec-11-enoyl → ADP + 1,2-dioctadec-11-enoyl-sn-glycerol 3-phosphate | cytosol | 2.7.1.107 | - | -
enoyl-[acyl-carrier-protein] reductase (NADH) (n-C12:1) | NADH + H+ + trans-3-cis-5-dodecenoyl-[acyl-carrier protein] → NAD + cis-dodec-5-enoyl-[acyl-carrier protein] | cytosol | 1.3.1.9 | - | -
enoyl-[acyl-carrier-protein] reductase (NADPH) (n-C12:1) | NADPH + H+ + trans-3-cis-5-dodecenoyl-[acyl-carrier protein] → NADP + cis-dodec-5-enoyl-[acyl-carrier protein] | cytosol | 1.3.1.10 | - | -
enoyl-[acyl-carrier-protein] reductase (NADH) (n-C14:1) | NADH + H+ + trans-3-cis-7-myristoleoyl-[acyl-carrier protein] → NAD + Tetradecenoyl-ACP | cytosol | 1.3.1.9 | - | -
enoyl-[acyl-carrier-protein] reductase (NADPH) (n-C14:1) | NADPH + H+ + trans-3-cis-7-myristoleoyl-[acyl-carrier protein] → NADP + Tetradecenoyl-ACP | cytosol | 1.3.1.10 | - | -
enoyl-[acyl-carrier-protein] reductase (NADH) (n-C16:1) | NADH + H+ + trans-3-cis-9-palmitoleoyl-[acyl-carrier protein] → NAD + Hexadecenoyl-ACP | cytosol | 1.3.1.9 | - | -
enoyl-[acyl-carrier-protein] reductase (NADPH) (n-C16:1) | NADPH + H+ + trans-3-cis-9-palmitoleoyl-[acyl-carrier protein] → NADP + Hexadecenoyl-ACP | cytosol | 1.3.1.10 | - | -
enoyl-[acyl-carrier-protein] reductase (NADH) (n-C18:0) | NADH + H+ + trans-octadec-2-enoyl-[acyl-carrier protein] → NAD + Octadecanoyl-ACP | cytosol | 1.3.1.9 | - | -
enoyl-[acyl-carrier-protein] reductase (NADPH) (n-C18:0) | NADPH + H+ + trans-octadec-2-enoyl-[acyl-carrier protein] → NADP + Octadecanoyl-ACP | cytosol | 1.3.1.10 | - | -
enoyl-[acyl-carrier-protein] reductase (NADH) (n-C18:1) | NADH + H+ + trans-3-cis-11-vacceoyl-[acyl-carrier protein] → NAD + Octadecenoyl-ACP | cytosol | 1.3.1.9 | - | -
enoyl-[acyl-carrier-protein] reductase (NADPH) (n-C18:1) | NADPH + H+ + trans-3-cis-11-vacceoyl-[acyl-carrier protein] → NADP + Octadecenoyl-ACP | cytosol | 1.3.1.10 | - | -
3-hydroxyacyl-CoA dehydratase (3-hydroxyoctadecanoyl-CoA) | H2O + (2E)-Octadecenoyl-CoA → (S)-3-Hydroxyoctadecanoyl-CoA | cytosol | 4.2.1.17 | - | -
fatty-acid-CoA ligase (decanoate transport via vectoral Co-A coupling) | ATP + CoA + H+ + Decanoate → PPi + AMP + Decanoyl-CoA | cytosol | 6.2.1.3 | - | -
fatty-acid-CoA ligase (hexanoate transport via vectoral Co-A coupling) | ATP + CoA + H+ + Hexanoate → PPi + AMP + Hexanoyl-CoA | cytosol | 6.2.1.3 | - | -
fatty-acid-CoA ligase (octanoate transport via vectoral Co-A coupling) | ATP + CoA + H+ + octanoate → PPi + AMP + Octanoyl-CoA | cytosol | 6.2.1.3 | - | -
Glycerophosphodiester phosphodiesterase (Glycerophosphoserine) | H2O + Glycerophosphoserine → L-Serine + Glycerol-3-phosphate | cytosol | 3.1.4.46 | - | -
Lysyl-tRNA synthetase | ATP + L-Lysine + H+ + tRNA(Lys) → PPi + AMP + L-Lysine-tRNA (Lys) | cytosol | 6.1.1.6 | - | -
murein L,D-carboxypeptidase (murein5px4p) (periplasm) | H2O + two disacharide linked murein units, pentapeptide crosslinked tetrapeptide (A2pm->D-ala) (middle of chain) ⇌ Ala-Ala + two disacharide linked murein units, tripeptide crosslinked tetrapeptide (A2pm->D-ala) (middle of chain) | cytosol | 3.4.17.13 | - | -
murein L,D-carboxypeptidase (murein5p5p) (periplasm) | H2O + two linked disacharide pentapeptide murein units (uncrosslinked, middle of chain) ⇌ Ala-Ala + two linked disacharide pentapeptide and tripeptide murein units (uncrosslinked, middle of chain) | cytosol | 3.4.17.13 | - | -
murein L,D-carboxypeptidase (murein5px3p) (periplasm) | H2O + two disacharide linked murein units, pentapeptide corsslinked tripeptide (A2pm->A2pm) (middle of chain) ⇌ Ala-Ala + two disacharide linked murein units, tripeptide crosslinked tripeptide (A2pm->A2pm) (middle of chain) | cytosol | 3.4.17.13 | - | -
5'-nucleotidase (dIMP) | H2O + dIMP → Phosphate + H+ + Deoxyinosine | cytosol | 3.1.3.5 | - | -
Nucleoside triphosphate tripolyhydrolase | H2O + GTP → H+ + Guanosine + Triphosphate | cytosol | 3.1.5.1 | - | -
phosphoadenylyl-sulfate reductase (glutaredoxin) | 3-phosphoadenylylsulfate + glutaredoxin (reduced) → Adenosine 3-5-bisphosphate + Sulfite + glutaredoxin (oxidized) | cytosol | 1.8.4.8 | - | -
Adenosine 3',5'-bisphosphate 3'(2')-phosphohydrolase | H2O + Adenosine 3-5-bisphosphate → Phosphate + AMP + H+ | cytosol | 3.1.3.7 | - | -
UDP-N-acetyl-D-glucosamine pyrophosphohydrolase (periplasm) | H2O + UDP-N-acetylglucosamine → UMP + N-Acetyl-D-glucosamine1-phosphate | cytosol | 3.6.1.45 | - | -
ATP:N-acetyl-D-glucosamine 1-phosphotransferase | ATP + N-Acetyl-D-glucosamine ⇌ ADP + N-Acetyl-D-glucosamine1-phosphate | cytosol | 2.7.1.162 | - | -
UDPgalactose pyrophosphohydrolase | H2O + UDP-galactose → UMP + D-Galactose 1-phosphate | cytosol | 3.6.1.45 | - | -
UDP-D-glucuronate pyrophosphohydrolase (periplasm) | H2O + UDPglucuronate → UMP + D-Glucuronate 1-phosphate | cytosol | 3.6.1.45 | - | -
1,4-alpha-glucan branching enzyme | Amylose ⇌ Glycogen | cytosol | 2.4.1.18 | - | -
cpd00155 phosphorylase | Phosphate + H+ + Glycogen ⇌ Glucose-1-phosphate + glycogen(n-1) | cytosol | 2.4.1.1 | - | -
glycogen phosphorylase | Phosphate + H+ + branching glycogen ⇌ Glucose-1-phosphate + glycogen(n-1)branch | cytosol | 2.4.1.1 | - | -
glycogen synthase (ADPGlc) | ADPglucose + glycogen(n-1) ⇌ ADP + Glycogen | cytosol | 2.4.1.21 | - | -
1,4-alpha-glucan branching enzyme (glycogen -> bglycogen) | Glycogen ⇌ branching glycogen | cytosol | 2.4.1.18 | - | -
glycogen synthase (UDPGlc) | UDP-glucose + glycogen(n-1) ⇌ UDP + Glycogen | cytosol | 2.4.1.11 | - | -
fatty-acid--CoA ligase (n-C26:0), peroxisomal | ATP + CoA + H+ + hexacosanoate → PPi + AMP + Hexacosanoyl-CoA | cytosol | 6.2.1.3 | - | -
fatty-acid--CoA ligase (n-C24:0), peroxisomal | ATP + CoA + H+ + tetracosanoate → PPi + AMP + Lignoceroyl-CoA | cytosol | 6.2.1.3 | - | -
fatty-acid--CoA ligase (octadecynoate) | ATP + CoA + H+ + octadecynoate → PPi + AMP + Octadecynoyl-CoA | cytosol | 6.2.1.3 | - | -
3-hydroxyacyl-CoA dehydratase (3-hydroxyhexacosyl-CoA), peroxisomal | H2O + trans-Hexacos-2-enoyl-CoA ⇌ (S)-3-Hydroxyhexacosyl-CoA | cytosol | 4.2.1.17 | - | -
NADH dehydrogenase, mitochondrial | NADH + H+ + Ubiquinone-6 → NAD + Ubiquinol-6 | cytosol | 1.6.99.3 | - | -
biotin synthase | S + Dethiobiotin → 2 H+ + BIOT | cytosol | 2.8.1.6 | - | -
mevalonate kinase (gtp) | GTP + Mevalonic acid → GDP + 5-phosphomevalonate | cytosol | 2.7.1.36 | - | -
cytosine 5-methyltransferase | S-Adenosyl-L-methionine + Cytosine → S-Adenosyl-homocysteine + H+ + 5-Methylcytosine | cytosol | 2.1.1.37 | - | -
alpha-amylase | Starch ⇌ Dextrin | cytosol | 3.2.1.1 | - | -
Salicin 6-phosphate glucohydrolase | H2O + Salicin-6P → D-glucose-6-phosphate + Saligenin | cytosol | 3.2.1.86 | - | -
xylan 1,4-beta-xylosidase | H2O + 1,4-beta-D-Xylan ⇌ Xylose | cytosol | 3.2.1.37 | - | -
fatty-acid--CoA ligase (Iso-C16:1) | ATP + CoA + Fatty acid (Iso-C16:1) → PPi + AMP + Iso-C16:1 CoA | cytosol | 6.2.1.3 | - | -
fatty-acid--CoA ligase (anteiso-C17:1) | ATP + CoA + Fatty acid (Anteiso-C17:1) → PPi + AMP + Anteiso-C17:1 CoA | cytosol | 6.2.1.3 | - | -
fatty-acid--CoA ligase (Iso-C17:1) | ATP + CoA + Fatty acid (Iso-C17:1) → PPi + AMP + Iso-C17:1 CoA | cytosol | 6.2.1.3 | - | -
dCMP deaminase (CMP) | H2O + CMP + H+ → NH3 + UMP | cytosol | 3.5.4.12 | - | -
NAD kinase (GTP) | NAD + GTP → NADP + GDP | cytosol | 2.7.1.23 | - | -
NAD kinase (dGTP) | NAD + dGTP → NADP + dGDP | cytosol | 2.7.1.23 | - | -
NAD kinase (dTTP) | NAD + TTP → NADP + dTDP | cytosol | 2.7.1.23 | - | -
cob(I)alamin adenosyltransferase | H2O + ATP + Cbl ⇌ Phosphate + PPi + Calomide | cytosol | 2.5.1.17 | - | -
CDP-glycerol:poly(glycerophosphate) glycerophosphotransferase | 45 CDPglycerol + N-Acetyl-beta-D-mannosaminyl-1,4-N-acetyl-D- glucosaminyldiphosphoundecaprenol → 45 CMP + Prenol-45n teichoic acid | cytosol | 2.7.8.12 | - | -
Poly(glycerol-phosphate) alpha-glucosyltransferase | 45 UDP-glucose + Prenol-45n teichoic acid → 45 UDP + Prenol-45n teichoic acid-glucose substituted | cytosol | 2.4.1.52 | - | -
isoheptadecanoyl-phosphatidylserine decarboxylase | CO2 + Diisoheptadecanoylphosphatidylethanolamine → 2 H+ + Diisoheptadecanoylphosphatidylserine | cytosol | 4.1.1.65 | - | -
anteisoheptadecanoyl-phosphatidylserine decarboxylase | CO2 + Dianteisoheptadecanoylphosphatidylethanolamine → 2 H+ + Dianteisoheptadecanoylphosphatidylserine | cytosol | 4.1.1.65 | - | -
isotetradecanoyl-phosphatidylserine decarboxylase | CO2 + Diisotetradecanoylphosphatidylethanolamine → 2 H+ + Diisotetradecanoylphosphatidylserine | cytosol | 4.1.1.65 | - | -
isopentadecanoyl-phosphatidylserine decarboxylase | CO2 + Diisopentadecanoylphosphatidylethanolamine → 2 H+ + Diisopentadecanoylphosphatidylserine | cytosol | 4.1.1.65 | - | -
anteisopentadecanoyl-phosphatidylserine decarboxylase | CO2 + Dianteisopentadecanoylphosphatidylethanolamine → 2 H+ + Dianteisopentadecanoylphosphatidylserine | cytosol | 4.1.1.65 | - | -
isohexadecanoyl-phosphatidylserine decarboxylase | CO2 + Diisohexadecanoylphosphatidylethanolamine → 2 H+ + Diisohexadecanoylphosphatidylserine | cytosol | 4.1.1.65 | - | -
isoheptadecanoyl-Diacylglycerol kinase | ATP + 1,2-Diisoheptadecanoyl-sn-glycerol → ADP + 1,2-diisoheptadecanoyl-sn-glycerol 3-phosphate | cytosol | 2.7.1.107 | - | -
anteisoheptadecanoyl-Diacylglycerol kinase | ATP + 1,2-Dianteisoheptadecanoyl-sn-glycerol → ADP + 1,2-dianteisoheptadecanoyl-sn-glycerol 3-phosphate | cytosol | 2.7.1.107 | - | -
isotetradecanoyl-Diacylglycerol kinase | ATP + 1,2-Diisotetradecanoyl-sn-glycerol → ADP + 1,2-diisotetradecanoyl-sn-glycerol 3-phosphate | cytosol | 2.7.1.107 | - | -
isopentadecanoyl-Diacylglycerol kinase | ATP + 1,2-Diisopentadecanoyl-sn-glycerol → ADP + 1,2-diisopentadecanoyl-sn-glycerol 3-phosphate | cytosol | 2.7.1.107 | - | -
anteisopentadecanoyl-Diacylglycerol kinase | ATP + 1,2-Dianteisopentadecanoyl-sn-glycerol → ADP + 1,2-dianteisopentadecanoyl-sn-glycerol 3-phosphate | cytosol | 2.7.1.107 | - | -
isohexadecanoyl-Diacylglycerol kinase | ATP + 1,2-Diisohexadecanoyl-sn-glycerol → ADP + 1,2-diisohexadecanoyl-sn-glycerol 3-phosphate | cytosol | 2.7.1.107 | - | -
palmitoyl-lipoteichoic acid synthesis (n=24), linked, unsubstituted | 24 CDPglycerol + Diglucosyl-1,2 dipalmitoylglycerol → 24 CMP + Palmitoyllipoteichoic acid (n=24), linked, unsubstituted | cytosol | 2.7.8.12 | - | -
palmitoyl-lipoteichoic acid synthesis (n=24), linked, glucose substituted | 24 UDP-glucose + Palmitoyllipoteichoic acid (n=24), linked, unsubstituted → 24 UDP + Palmitoyllipoteichoic acid (n=24), linked, glucose substituted | cytosol | 2.4.1.52 | - | -
myristoyl-lipoteichoic acid synthesis (n=24), linked, unsubstituted | 24 CDPglycerol + Diglucosyl-1,2 dimyristoylglycerol → 24 CMP + Myristoyllipoteichoic acid (n=24), linked, unsubstituted | cytosol | 2.7.8.12 | - | -
myristoyl-lipoteichoic acid synthesis (n=24), linked, glucose substituted | 24 UDP-glucose + Myristoyllipoteichoic acid (n=24), linked, unsubstituted → 24 UDP + Myristoyllipoteichoic acid (n=24), linked, glucose substituted | cytosol | 2.4.1.52 | - | -
stearoyl-lipoteichoic acid synthesis (n=24), linked, unsubstituted | 24 CDPglycerol + Diglucosyl-1,2 distearoylglycerol → 24 CMP + Stearoyllipoteichoic acid (n=24), linked, unsubstituted | cytosol | 2.7.8.12 | - | -
stearoyl-lipoteichoic acid synthesis (n=24), linked, glucose substituted | 24 UDP-glucose + Stearoyllipoteichoic acid (n=24), linked, unsubstituted → 24 UDP + Stearoyllipoteichoic acid (n=24), linked, glucose substituted | cytosol | 2.4.1.52 | - | -
isoheptadecanoyl-lipoteichoic acid synthesis (n=24), linked, unsubstituted | 24 CDPglycerol + Diglucosyl-1,2 diisoheptadecanoylglycerol → 24 CMP + Isoheptadecanoyllipoteichoic acid (n=24), linked, unsubstituted | cytosol | 2.7.8.12 | - | -
isoheptadecanoyl-lipoteichoic acid synthesis (n=24), linked, glucose substituted | 24 UDP-glucose + Isoheptadecanoyllipoteichoic acid (n=24), linked, unsubstituted → 24 UDP + Isoheptadecanoyllipoteichoic acid (n=24), linked, glucose substituted | cytosol | 2.4.1.52 | - | -
anteisoheptadecanoyl-lipoteichoic acid synthesis (n=24), linked, unsubstituted | 24 CDPglycerol + Diglucosyl-1,2 dianteisoheptadecanoylglycerol → 24 CMP + Anteisoheptadecanoyllipoteichoic acid (n=24), linked, unsubstituted | cytosol | 2.7.8.12 | - | -
anteisoheptadecanoyl-lipoteichoic acid synthesis (n=24), linked, glucose substituted | 24 UDP-glucose + Anteisoheptadecanoyllipoteichoic acid (n=24), linked, unsubstituted → 24 UDP + Anteisoheptadecanoyllipoteichoic acid (n=24), linked, glucose substituted | cytosol | 2.4.1.52 | - | -
isotetradecanoyl-lipoteichoic acid synthesis (n=24), linked, unsubstituted | 24 CDPglycerol + Diglucosyl-1,2 diisotetradecanoylglycerol → 24 CMP + Isotetradecanoyllipoteichoic acid (n=24), linked, unsubstituted | cytosol | 2.7.8.12 | - | -
isotetradecanoyl-lipoteichoic acid synthesis (n=24), linked, glucose substituted | 24 UDP-glucose + Isotetradecanoyllipoteichoic acid (n=24), linked, unsubstituted → 24 UDP + Isotetradecanoyllipoteichoic acid (n=24), linked, glucose substituted | cytosol | 2.4.1.52 | - | -
isopentadecanoyl-lipoteichoic acid synthesis (n=24), linked, unsubstituted | 24 CDPglycerol + Diglucosyl-1,2 diisopentadecanoylglycerol → 24 CMP + Isopentadecanoyllipoteichoic acid (n=24), linked, unsubstituted | cytosol | 2.7.8.12 | - | -
isopentadecanoyl-lipoteichoic acid synthesis (n=24), linked, glucose substituted | 24 UDP-glucose + Isopentadecanoyllipoteichoic acid (n=24), linked, unsubstituted → 24 UDP + Isopentadecanoyllipoteichoic acid (n=24), linked, glucose substituted | cytosol | 2.4.1.52 | - | -
anteisopentadecanoyl-lipoteichoic acid synthesis (n=24), linked, unsubstituted | 24 CDPglycerol + Diglucosyl-1,2 dianteisopentadecanoylglycerol → 24 CMP + Anteisopentadecanoyllipoteichoic acid (n=24), linked, unsubstituted | cytosol | 2.7.8.12 | - | -
anteisopentadecanoyl-lipoteichoic acid synthesis (n=24), linked, glucose substituted | 24 UDP-glucose + Anteisopentadecanoyllipoteichoic acid (n=24), linked, unsubstituted → 24 UDP + Anteisopentadecanoyllipoteichoic acid (n=24), linked, glucose substituted | cytosol | 2.4.1.52 | - | -
isohexadecanoyl-lipoteichoic acid synthesis (n=24), linked, unsubstituted | 24 CDPglycerol + Diglucosyl-1,2 diisohexadecanoylglycerol → 24 CMP + Isohexadecanoyllipoteichoic acid (n=24), linked, unsubstituted | cytosol | 2.7.8.12 | - | -
isohexadecanoyl-lipoteichoic acid synthesis (n=24), linked, glucose substituted | 24 UDP-glucose + Isohexadecanoyllipoteichoic acid (n=24), linked, unsubstituted → 24 UDP + Isohexadecanoyllipoteichoic acid (n=24), linked, glucose substituted | cytosol | 2.4.1.52 | - | -
fatty-acid--CoA ligase (Iso-C14:0) | ATP + CoA + H+ + fa1 → PPi + AMP + Iso-C14:0 CoA | cytosol | 6.2.1.3 | - | -
fatty-acid--CoA ligase (anteiso-C15:0) | ATP + CoA + H+ + fa4 → PPi + AMP + Anteiso-C15:0 CoA | cytosol | 6.2.1.3 | - | -
fatty-acid--CoA ligase (Iso-C15:0) | ATP + CoA + H+ + fa3 → PPi + AMP + Iso-C15:0 CoA | cytosol | 6.2.1.3 | - | -
fatty-acid--CoA ligase (Iso-C16:0) | ATP + CoA + H+ + fa6 → PPi + AMP + Iso-C16:0 CoA | cytosol | 6.2.1.3 | - | -
fatty-acid--CoA ligase (anteiso-C17:0) | ATP + CoA + H+ + fa12 → PPi + AMP + Anteiso-C17:0 CoA | cytosol | 6.2.1.3 | - | -
fatty-acid--CoA ligase (Iso-C17:0) | ATP + CoA + H+ + fa11 → PPi + AMP + Iso-C17:0 CoA | cytosol | 6.2.1.3 | - | -
Ferrochelatase | Protoporphyrin + Iron(II) mycobactin T ⇌ Heme + 2 H+ + mycobactin T | cytosol | - | - | -
ferrochelatase | Fe2+ + Protoporphyrin ⇌ Heme + 2 H+ | cytosol | - | - | -
Mycobactin Fe transfer | Iron(II) mycobactin T ⇌ Fe2+ + mycobactin T | cytosol | - | - | -
S-Adenosyl-L-methionine:tRNA (guanine-N1-)-methyltransferase | S-Adenosyl-L-methionine + tRNA guanine → S-Adenosyl-homocysteine + H+ + tRNA containing N1-methylguanine | cytosol | 2.1.1.31 | - | -
S-Adenosyl-L-methionine:tRNA (guanine-N7-)-methyltransferase | S-Adenosyl-L-methionine + tRNA guanine → S-Adenosyl-homocysteine + tRNA containing N7-methylguanine | cytosol | 2.1.1.33 | - | -
S-Adenosyl-L-methionine:tRNA (guanosine-2'-O-)-methyltransferase | S-Adenosyl-L-methionine + tRNA guanine → S-Adenosyl-homocysteine + H+ + tRNA containing 2'-O-methylguanosine | cytosol | 2.1.1.34 | - | -
4-(phosphonooxy)threonine:NAD oxidoreductase | NAD + 4-(Phosphonooxy)-threonine ⇌ NADH + CO2 + 3-Amino-2-oxopropyl phosphate | cytosol | 1.1.1.262 | - | -
Plasmenylcholine 2-acylhydrolase | H2O + Plasmenylcholine → Carboxylic acid + H+ + 1-Alkenylglycerophosphocholine | cytosol | 3.1.1.4 | - | -
Gly-Cys aminopeptidase | H2O + Gly-Cys → Glycine + L-Cysteine | cytosol | 3.4.11.2 | - | -
Gly-Leu aminopeptidase | H2O + Gly-Leu → Glycine + L-Leucine | cytosol | 3.4.11.2 | - | -
Gly-Phe aminopeptidase | H2O + Gly-Phe → Glycine + L-Phenylalanine | cytosol | 3.4.11.2 | - | -
Gly-Try aminopeptidase | H2O + Gly-Tyr → Glycine + L-Tyrosine | cytosol | 3.4.11.2 | - | -
3-Hydroxybutyryl-CoA-hydratase | H2O + Crotonyl-CoA ⇌ 3-Hydroxybutyryl-CoA | cytosol | - | - | -
3-Hydroxybutyryl-CoA-reductase | NAD + 3-Hydroxybutyryl-CoA ⇌ NADH + H+ + Acetoacetyl-CoA | cytosol | - | - | -
ferredoxin-NADP reductase | NADP + H+ + ferrodoxin (reduced form 4:2) ⇌ NADPH + ferrodoxin (oxidized form 4:2) | cytosol | 1.18.1.2 | - | -
NADH dehydrogenase (methylmenaquinone7 & no proton) | NADH + H+ + methylmenaquinone 7 → NAD + methymenaquinol 7 | cytosol | 1.6.99.3 | - | -
Peptidoglycan subunit synthesis | 2 Undecaprenyl-diphospho-N-acetylmuramoyl--N-acetylglucosamine-L-ala-D-glu-meso-2-6-diaminopimeloyl-D-ala-D-ala → 2 H+ + 2 Bactoprenyl diphosphate + two linked disacharide pentapeptide murein units (uncrosslinked, middle of chain) | cytosol | - | - | -
ATP:N-acetyl-D-hexosamine 1-phosphotransferase | ATP + N-Acetyl-D-hexosamine ⇌ ADP + N-Acetyl-alpha-D-hexosamine 1-phosphate | cytosol | 2.7.1.162 | - | -
[enzyme]-S-sulfanylcysteine:tRNA-uridine sulfurtransferase(ATP-hydrolysing) | ATP + tRNA uridine + C15812 ⇌ PPi + AMP + C15811 + tRNA containing s2U | cytosol | 2.8.1.4 | - | -
GDP-mannose: D-fructose-6-phosphate 2-alpha-D-mannosyltransferase | GDP + Mannosylfructose 6-phosphate → D-fructose-6-phosphate + GDP-mannose | cytosol | 2.4.1.246 | - | -
S-Adenosyl-L-methionine:protein-L-glutamate O-methyltransferase | S-Adenosyl-L-methionine + Protein glutamate → S-Adenosyl-homocysteine + Protein glutamate methyl ester | cytosol | 2.1.1.80 | - | -
Protein-L-glutamate-O4-methyl-ester acylhydrolase | H2O + Protein glutamate methyl ester ⇌ H+ + Methanol + Protein glutamate | cytosol | 3.1.1.61 | - | -
indolepyruvate ferredoxin oxidoreductase (hydroxyphenylpyvurate) | CoA + p-hydroxyphenylpyruvate + 2 ferredoxin (oxidized) 2[4Fe-4S] ⇌ CO2 + H+ + 4-Hydroxyphenylacetyl-CoA + 2 ferredoxin (reduced) 2[4Fe-4S] | cytosol | - | - | -
Ech Hydrogenase | ferredoxin (reduced) 2[4Fe-4S] ⇌ ferredoxin (oxidized) 2[4Fe-4S] | cytosol | - | - | -